A KEGG organism pathway
Organism: Brucella ceti TE28753-12 (Prokaryotes > Bacteria > Alphaproteobacteria > Brucella)
Projected from a reference pathway through KEGG orthologs, so not all of it need apply to this organism.
Only part of this genome's gene assignments is listed here.

[Reactions]
  L-Cysteate => Taurine. L-Cysteate <=> Taurine + CO2 (R01682, EC 4.1.1.15). Catalysed by glutamate decarboxylase: gadB (V568_201023).
  3-Sulfino-L-alanine => Hypotaurine. 3-Sulfino-L-alanine <=> Hypotaurine + CO2 (R02466, EC 4.1.1.15). Catalysed by glutamate decarboxylase: gadB.

The pathway described above: Taurine and hypotaurine metabolism - Brucella ceti TE28753-12
KEGG pathway bcee00430
Class: Metabolism > Metabolism of other amino acids
